# Fatty acid degradation - Vibrio harveyi
KEGG pathway vhr00071
Organism: Vibrio harveyi (Prokaryotes > Bacteria > other Gammaproteobacteria > Vibrio)
Projected from a reference pathway through KEGG orthologs, so not all of it need apply to this organism.
Class: Metabolism > Lipid metabolism

beta-Oxidation (module M00087, complete in this genome):
1. Palmitoyl-CoA => trans-Hexadec-2-enoyl-CoA. Palmitoyl-CoA + FAD <=> trans-Hexadec-2-enoyl-CoA + FADH2 (R01279, EC 1.3.99.-). Catalysed by acyl-CoA dehydrogenase: fadE (AL538_05325), AL538_16265.
2. trans-Hexadec-2-enoyl-CoA <=> (S)-3-Hydroxyhexadecanoyl-CoA. (S)-3-Hydroxyhexadecanoyl-CoA <=> trans-Hexadec-2-enoyl-CoA + H2O (R04738, EC 4.2.1.17). Catalysed by 3-hydroxyacyl-CoA dehydrogenase / enoyl-CoA hydratase / 3-hydroxybutyryl-CoA epimerase: AL538_04905; 3-hydroxyacyl-CoA dehydrogenase / enoyl-CoA hydratase / 3-hydroxybutyryl-CoA epimerase / enoyl-CoA isomerase: fadB (AL538_09770).
3. (S)-3-Hydroxyhexadecanoyl-CoA <=> 3-Oxopalmitoyl-CoA. (S)-3-Hydroxyhexadecanoyl-CoA + NAD+ <=> 3-Oxopalmitoyl-CoA + NADH + H+ (R04737, EC 1.1.1.35). Catalysed by 3-hydroxyacyl-CoA dehydrogenase / enoyl-CoA hydratase / 3-hydroxybutyryl-CoA epimerase: AL538_04905; 3-hydroxyacyl-CoA dehydrogenase / enoyl-CoA hydratase / 3-hydroxybutyryl-CoA epimerase / enoyl-CoA isomerase: fadB.
4. 3-Oxopalmitoyl-CoA <=> Tetradecanoyl-CoA + Acetyl-CoA. Tetradecanoyl-CoA + Acetyl-CoA <=> CoA + 3-Oxopalmitoyl-CoA (R03991, EC 2.3.1.16). Catalysed by acetyl-CoA acyltransferase: fadA (AL538_09765), fadI (AL538_04910).
5. Tetradecanoyl-CoA => trans-Tetradec-2-enoyl-CoA. Tetradecanoyl-CoA + FAD <=> trans-Tetradec-2-enoyl-CoA + FADH2 (R03990, EC 1.3.99.-). Catalysed by acyl-CoA dehydrogenase: fadE, AL538_16265.
6. trans-Tetradec-2-enoyl-CoA <=> (S)-3-Hydroxytetradecanoyl-CoA. (S)-3-Hydroxytetradecanoyl-CoA <=> trans-Tetradec-2-enoyl-CoA + H2O (R04740, EC 4.2.1.17). Catalysed by 3-hydroxyacyl-CoA dehydrogenase / enoyl-CoA hydratase / 3-hydroxybutyryl-CoA epimerase: AL538_04905; 3-hydroxyacyl-CoA dehydrogenase / enoyl-CoA hydratase / 3-hydroxybutyryl-CoA epimerase / enoyl-CoA isomerase: fadB.
7. (S)-3-Hydroxytetradecanoyl-CoA <=> 3-Oxotetradecanoyl-CoA. (S)-3-Hydroxytetradecanoyl-CoA + NAD+ <=> 3-Oxotetradecanoyl-CoA + NADH (R04739, EC 1.1.1.35). Catalysed by 3-hydroxyacyl-CoA dehydrogenase / enoyl-CoA hydratase / 3-hydroxybutyryl-CoA epimerase: AL538_04905; 3-hydroxyacyl-CoA dehydrogenase / enoyl-CoA hydratase / 3-hydroxybutyryl-CoA epimerase / enoyl-CoA isomerase: fadB.
8. 3-Oxotetradecanoyl-CoA <=> Lauroyl-CoA + Acetyl-CoA. Lauroyl-CoA + Acetyl-CoA <=> CoA + 3-Oxotetradecanoyl-CoA (R03858, EC 2.3.1.16). Catalysed by acetyl-CoA acyltransferase: fadA, fadI.
9. Lauroyl-CoA => 2-trans-Dodecenoyl-CoA. Lauroyl-CoA + FAD <=> 2-trans-Dodecenoyl-CoA + FADH2 (R03857, EC 1.3.99.-). Catalysed by acyl-CoA dehydrogenase: fadE, AL538_16265.
10. 2-trans-Dodecenoyl-CoA <=> (S)-3-Hydroxydodecanoyl-CoA. (S)-3-Hydroxydodecanoyl-CoA <=> 2-trans-Dodecenoyl-CoA + H2O (R04170, EC 4.2.1.17). Catalysed by 3-hydroxyacyl-CoA dehydrogenase / enoyl-CoA hydratase / 3-hydroxybutyryl-CoA epimerase: AL538_04905; 3-hydroxyacyl-CoA dehydrogenase / enoyl-CoA hydratase / 3-hydroxybutyryl-CoA epimerase / enoyl-CoA isomerase: fadB.
11. (S)-3-Hydroxydodecanoyl-CoA <=> 3-Oxododecanoyl-CoA. (S)-3-Hydroxydodecanoyl-CoA + NAD+ <=> 3-Oxododecanoyl-CoA + NADH + H+ (R04741, EC 1.1.1.35). Catalysed by 3-hydroxyacyl-CoA dehydrogenase / enoyl-CoA hydratase / 3-hydroxybutyryl-CoA epimerase: AL538_04905; 3-hydroxyacyl-CoA dehydrogenase / enoyl-CoA hydratase / 3-hydroxybutyryl-CoA epimerase / enoyl-CoA isomerase: fadB.
12. 3-Oxododecanoyl-CoA <=> Decanoyl-CoA + Acetyl-CoA. Decanoyl-CoA + Acetyl-CoA <=> CoA + 3-Oxododecanoyl-CoA (R04742, EC 2.3.1.16). Catalysed by acetyl-CoA acyltransferase: fadA, fadI.
13. Decanoyl-CoA => trans-Dec-2-enoyl-CoA. Decanoyl-CoA + FAD <=> trans-Dec-2-enoyl-CoA + FADH2 (R04754, EC 1.3.99.-). Catalysed by acyl-CoA dehydrogenase: fadE, AL538_16265.
14. trans-Dec-2-enoyl-CoA <=> (S)-Hydroxydecanoyl-CoA. (S)-Hydroxydecanoyl-CoA <=> trans-Dec-2-enoyl-CoA + H2O (R04744, EC 4.2.1.17). Catalysed by 3-hydroxyacyl-CoA dehydrogenase / enoyl-CoA hydratase / 3-hydroxybutyryl-CoA epimerase: AL538_04905; 3-hydroxyacyl-CoA dehydrogenase / enoyl-CoA hydratase / 3-hydroxybutyryl-CoA epimerase / enoyl-CoA isomerase: fadB.
15. (S)-Hydroxydecanoyl-CoA <=> 3-Oxodecanoyl-CoA. Reaction R04743. No gene is listed for this step.
16. 3-Oxodecanoyl-CoA <=> Octanoyl-CoA + Acetyl-CoA. Octanoyl-CoA + Acetyl-CoA <=> CoA + 3-Oxodecanoyl-CoA (R03778, EC 2.3.1.16). Catalysed by acetyl-CoA acyltransferase: fadA, fadI.
17. Octanoyl-CoA => trans-Oct-2-enoyl-CoA. Octanoyl-CoA + FAD <=> trans-Oct-2-enoyl-CoA + FADH2 (R03777, EC 1.3.99.-). Catalysed by acyl-CoA dehydrogenase: fadE, AL538_16265.
18. trans-Oct-2-enoyl-CoA <=> (S)-3-Hydroxyoctanoyl-CoA. (S)-3-Hydroxyoctanoyl-CoA <=> trans-Oct-2-enoyl-CoA + H2O (R04746, EC 4.2.1.17). Catalysed by 3-hydroxyacyl-CoA dehydrogenase / enoyl-CoA hydratase / 3-hydroxybutyryl-CoA epimerase: AL538_04905; 3-hydroxyacyl-CoA dehydrogenase / enoyl-CoA hydratase / 3-hydroxybutyryl-CoA epimerase / enoyl-CoA isomerase: fadB.
19. (S)-3-Hydroxyoctanoyl-CoA <=> 3-Oxooctanoyl-CoA. (S)-3-Hydroxyoctanoyl-CoA + NAD+ <=> 3-Oxooctanoyl-CoA + NADH + H+ (R04745, EC 1.1.1.35). Catalysed by 3-hydroxyacyl-CoA dehydrogenase / enoyl-CoA hydratase / 3-hydroxybutyryl-CoA epimerase: AL538_04905; 3-hydroxyacyl-CoA dehydrogenase / enoyl-CoA hydratase / 3-hydroxybutyryl-CoA epimerase / enoyl-CoA isomerase: fadB.
20. 3-Oxooctanoyl-CoA <=> Hexanoyl-CoA + Acetyl-CoA. Hexanoyl-CoA + Acetyl-CoA <=> CoA + 3-Oxooctanoyl-CoA (R04747, EC 2.3.1.16). Catalysed by acetyl-CoA acyltransferase: fadA, fadI.
21. Hexanoyl-CoA => trans-Hex-2-enoyl-CoA. Hexanoyl-CoA + FAD <=> trans-Hex-2-enoyl-CoA + FADH2 (R04751, EC 1.3.99.-). Catalysed by acyl-CoA dehydrogenase: fadE, AL538_16265.
22. trans-Hex-2-enoyl-CoA <=> (S)-Hydroxyhexanoyl-CoA. (S)-Hydroxyhexanoyl-CoA <=> trans-Hex-2-enoyl-CoA + H2O (R04749, EC 4.2.1.17). Catalysed by 3-hydroxyacyl-CoA dehydrogenase / enoyl-CoA hydratase / 3-hydroxybutyryl-CoA epimerase: AL538_04905; 3-hydroxyacyl-CoA dehydrogenase / enoyl-CoA hydratase / 3-hydroxybutyryl-CoA epimerase / enoyl-CoA isomerase: fadB.
23. (S)-Hydroxyhexanoyl-CoA <=> 3-Oxohexanoyl-CoA. (S)-Hydroxyhexanoyl-CoA + NAD+ <=> 3-Oxohexanoyl-CoA + NADH + H+ (R04748, EC 1.1.1.35). Catalysed by 3-hydroxyacyl-CoA dehydrogenase / enoyl-CoA hydratase / 3-hydroxybutyryl-CoA epimerase: AL538_04905; 3-hydroxyacyl-CoA dehydrogenase / enoyl-CoA hydratase / 3-hydroxybutyryl-CoA epimerase / enoyl-CoA isomerase: fadB.
24. 3-Oxohexanoyl-CoA <=> Butanoyl-CoA + Acetyl-CoA. Acetyl-CoA + Butanoyl-CoA <=> CoA + 3-Oxohexanoyl-CoA (R01177, EC 2.3.1.16, 2.3.1.9). Catalysed by acetyl-CoA C-acetyltransferase: AL538_22640, AL538_23665, AL538_18445; acetyl-CoA acyltransferase: fadA, fadI.
25. Butanoyl-CoA => Crotonoyl-CoA. Butanoyl-CoA + FAD <=> FADH2 + Crotonoyl-CoA (R01175, EC 1.3.99.-). Catalysed by acyl-CoA dehydrogenase: fadE, AL538_16265.
26. Crotonoyl-CoA <=> (S)-3-Hydroxybutanoyl-CoA. (S)-3-Hydroxybutanoyl-CoA <=> Crotonoyl-CoA + H2O (R03026, EC 4.2.1.17). Catalysed by 3-hydroxyacyl-CoA dehydrogenase / enoyl-CoA hydratase / 3-hydroxybutyryl-CoA epimerase: AL538_04905; 3-hydroxyacyl-CoA dehydrogenase / enoyl-CoA hydratase / 3-hydroxybutyryl-CoA epimerase / enoyl-CoA isomerase: fadB.
27. (S)-3-Hydroxybutanoyl-CoA <=> Acetoacetyl-CoA. (S)-3-Hydroxybutanoyl-CoA + NAD+ <=> Acetoacetyl-CoA + NADH + H+ (R01975, EC 1.1.1.35). Catalysed by 3-hydroxyacyl-CoA dehydrogenase / enoyl-CoA hydratase / 3-hydroxybutyryl-CoA epimerase: AL538_04905; 3-hydroxyacyl-CoA dehydrogenase / enoyl-CoA hydratase / 3-hydroxybutyryl-CoA epimerase / enoyl-CoA isomerase: fadB.
28. Acetoacetyl-CoA <=> Acetyl-CoA. 2 Acetyl-CoA <=> CoA + Acetoacetyl-CoA (R00238, EC 2.3.1.16, 2.3.1.9). Catalysed by acetyl-CoA C-acetyltransferase: AL538_22640, AL538_23665, AL538_18445; acetyl-CoA acyltransferase: fadA, fadI.

Further reactions:
- Hexadecanoic acid <=> Palmitoyl-CoA. ATP + Hexadecanoic acid + CoA <=> AMP + Palmitoyl-CoA + Diphosphate (R01280, EC 6.2.1.3). Catalysed by long-chain-fatty-acid---CoA ligase: AL538_13865, AL538_11265, AL538_06020.
- (S)-3-Hydroxybutanoyl-CoA <=> (R)-3-Hydroxybutanoyl-CoA (R03276, EC 5.1.2.3). Catalysed by 3-hydroxyacyl-CoA dehydrogenase / enoyl-CoA hydratase / 3-hydroxybutyryl-CoA epimerase: AL538_04905; 3-hydroxyacyl-CoA dehydrogenase / enoyl-CoA hydratase / 3-hydroxybutyryl-CoA epimerase / enoyl-CoA isomerase: fadB.
- cis,cis-3,6-Dodecadienoyl-CoA <=> trans,cis-Lauro-2,6-dienoyl-CoA (R04756, EC 5.3.3.8). Catalysed by 3-hydroxyacyl-CoA dehydrogenase / enoyl-CoA hydratase / 3-hydroxybutyryl-CoA epimerase / enoyl-CoA isomerase: fadB.
- Primary alcohol <=> Aldehyde. Primary alcohol + NAD+ <=> Aldehyde + NADH + H+ (R00623, EC 1.1.1.1). Catalysed by S-(hydroxymethyl)glutathione dehydrogenase / alcohol dehydrogenase: AL538_18755; acetaldehyde dehydrogenase / alcohol dehydrogenase: AL538_04550; alcohol dehydrogenase, propanol-preferring: AL538_08550; alcohol dehydrogenase: AL538_22915.

Modules complete in this genome:
- beta-Oxidation, acyl-CoA synthesis (M00086)
- beta-Oxidation (M00087)
